RNA biosynthesis > transcriptional regulation > transcription factor (MADS/AGL)
Phyllostachys edulis, MapMan bin assignment (PLAZA 5.0)

Identifier: 15.5.14
Parent bin: RNA biosynthesis > transcriptional regulation

Genes assigned to this bin (112):
PH02Gene30811, PH02Gene35596, PH02Gene31370, PH02Gene43712, PH02Gene02842, PH02Gene50969, PH02Gene02129, PH02Gene42323, PH02Gene07879, PH02Gene28398, PH02Gene15521, PH02Gene15406, PH02Gene49644, PH02Gene01470, PH02Gene29865, PH02Gene01774, PH02Gene34319, PH02Gene37413, PH02Gene05469, PH02Gene45747, PH02Gene32821, PH02Gene22583, PH02Gene08606, PH02Gene23951, PH02Gene45449,
PH02Gene45402, PH02Gene40583, PH02Gene20194, PH02Gene13574, PH02Gene20193, PH02Gene05174, PH02Gene38348, PH02Gene35590, PH02Gene07255, PH02Gene37411, PH02Gene35597, PH02Gene30713, PH02Gene29494, PH02Gene42439, PH02Gene10417, PH02Gene15248, PH02Gene28445, PH02Gene05780, PH02Gene04916, PH02Gene25812, PH02Gene06936, PH02Gene35593, PH02Gene03960, PH02Gene20058, PH02Gene29534,
PH02Gene34343, PH02Gene03359, PH02Gene08582, PH02Gene01436, PH02Gene08550, PH02Gene21706, PH02Gene35592, PH02Gene21703, PH02Gene24701, PH02Gene17230, PH02Gene37724, PH02Gene29782, PH02Gene50204, PH02Gene08608, PH02Gene19607, PH02Gene26979, PH02Gene34677, PH02Gene41977, PH02Gene15247, PH02Gene27727, PH02Gene15341, PH02Gene46575, PH02Gene46663, PH02Gene20420, PH02Gene28399,
PH02Gene25816, PH02Gene08604, PH02Gene02550, PH02Gene36922, PH02Gene18783, PH02Gene37412, PH02Gene05306, PH02Gene36881, PH02Gene08228, PH02Gene31235, PH02Gene18087, PH02Gene37416, PH02Gene36237, PH02Gene16543, PH02Gene08115, PH02Gene43573, PH02Gene23277, PH02Gene04306, PH02Gene39489, PH02Gene41439, PH02Gene28165, PH02Gene21974, PH02Gene23962, PH02Gene10764, PH02Gene43392,
PH02Gene27480, PH02Gene20385, PH02Gene15690, PH02Gene23870, PH02Gene24668, PH02Gene50874, PH02Gene38054, PH02Gene45997, PH02Gene31369, PH02Gene07900, PH02Gene11089, PH02Gene19761
